Pathway: Pinene, camphor and geraniol degradation - Methylocystis rosea
KEGG pathway mros00907
Organism: Methylocystis rosea (Prokaryotes > Bacteria > Alphaproteobacteria > Methylocystis)
The steps and any description are KEGG's general ones. This genome's genes are matched to them by orthology.
Class: Metabolism > Metabolism of terpenoids and polyketides

Reactions
- 3-Hydroxy-3-(4-methylpent-3-en-1-yl)glutaryl-CoA => 7-Methyl-3-oxo-6-octenoyl-CoA. 3-Hydroxy-3-(4-methylpent-3-en-1-yl)glutaryl-CoA <=> 7-Methyl-3-oxo-6-octenoyl-CoA + Acetate (R08090, EC 4.1.3.4). Catalysed by hydroxymethylglutaryl-CoA lyase: EHO51_11185.
- (2E)-5-Methylhexa-2,4-dienoyl-CoA => 3-Hydroxy-5-methylhex-4-enoyl-CoA. (2E)-5-Methylhexa-2,4-dienoyl-CoA + H2O <=> 3-Hydroxy-5-methylhex-4-enoyl-CoA (R08093, EC 4.2.1.17). Catalysed by enoyl-CoA hydratase: EHO51_05680; 3-hydroxyacyl-CoA dehydrogenase / enoyl-CoA hydratase / 3-hydroxybutyryl-CoA epimerase: EHO51_10640.
- 3-Hydroxy-5-methylhex-4-enoyl-CoA => 5-Methyl-3-oxo-4-hexenoyl-CoA. 3-Hydroxy-5-methylhex-4-enoyl-CoA + NAD+ <=> 5-Methyl-3-oxo-4-hexenoyl-CoA + NADH + H+ (R08094, EC 1.1.1.35). Catalysed by 3-hydroxyacyl-CoA dehydrogenase / enoyl-CoA hydratase / 3-hydroxybutyryl-CoA epimerase: EHO51_10640.
- cis-2-Methyl-5-isopropylhexa-2,5-dienoyl-CoA => 3-Hydroxy-2,6-dimethyl-5-methylene-heptanoyl-CoA. cis-2-Methyl-5-isopropylhexa-2,5-dienoyl-CoA + H2O <=> 3-Hydroxy-2,6-dimethyl-5-methylene-heptanoyl-CoA (R06411, EC 4.2.1.17). Catalysed by enoyl-CoA hydratase: EHO51_05680; 3-hydroxyacyl-CoA dehydrogenase / enoyl-CoA hydratase / 3-hydroxybutyryl-CoA epimerase: EHO51_10640.
- trans-2-Methyl-5-isopropylhexa-2,5-dienoyl-CoA => 3-Hydroxy-2,6-dimethyl-5-methylene-heptanoyl-CoA. trans-2-Methyl-5-isopropylhexa-2,5-dienoyl-CoA + H2O <=> 3-Hydroxy-2,6-dimethyl-5-methylene-heptanoyl-CoA (R06412, EC 4.2.1.17). Catalysed by enoyl-CoA hydratase: EHO51_05680; 3-hydroxyacyl-CoA dehydrogenase / enoyl-CoA hydratase / 3-hydroxybutyryl-CoA epimerase: EHO51_10640.
- Links (R)-(+)-Citronellal and Citronellate. (R)-(+)-Citronellal + NAD+ + H2O <=> Citronellate + NADH + H+ (R08087, EC 1.2.1.-). Catalysed by citronellol/citronellal dehydrogenase: EHO51_01995.
- Links (S)-(-)-Citronellal and Citronellate. (S)-(-)-Citronellal + NAD+ + H2O <=> Citronellate + NADH + H+ (R08096, EC 1.2.1.-). Catalysed by citronellol/citronellal dehydrogenase: EHO51_01995.
- Links beta-Citronellol and (R)-(+)-Citronellal. beta-Citronellol + NAD+ <=> (R)-(+)-Citronellal + NADH + H+ (R10125, EC 1.1.1.-). Catalysed by citronellol/citronellal dehydrogenase: EHO51_01995.
- Links (-)-Citronellol and (S)-(-)-Citronellal. (-)-Citronellol + NAD+ <=> (S)-(-)-Citronellal + NADH + H+ (R10126, EC 1.1.1.-). Catalysed by citronellol/citronellal dehydrogenase: EHO51_01995.
